One subsystem of phaeogem Chrysoparadoxa australica, a genome-scale metabolic model of Chrysoparadoxa australica: 3 reactions and 27 genes.

1. P-protein
   glycine + a [glycine-cleavage complex H protein] N6-[(R)-lipoyl]-L-lysine + H+ <-> a [glycine-cleavage complex H protein] N6-aminomethyldihydrolipoyl-L-lysine + CO2  (cytosol)
   Genes: (C_australica_Contig_12261_1_1 and C_australica_Contig_19812_1_1 and C_australica_Contig_14272_1_1 and C_australica_Contig_3383_1_1 and C_australica_Contig_2100_1_1 and C_australica_Contig_167_18_2) or (C_australica_Contig_8331_1_1 and C_australica_Contig_4668_1_1 and C_australica_Contig_7452_1_1 and C_australica_Contig_7840_1_1) or (C_australica_Contig_12261_1_1 and C_australica_Contig_19812_1_1 and C_australica_Contig_14272_1_1 and C_australica_Contig_3383_1_1 and C_australica_Contig_2100_1_1) or (C_australica_Contig_12261_1_1 and C_australica_Contig_3383_1_1) or (C_australica_Contig_4668_1_1 and C_australica_Contig_7840_1_1 and C_australica_Contig_7452_1_1 and C_australica_Contig_8331_1_1 and C_australica_Contig_312_15_1) or (C_australica_Contig_14272_1_1) or (C_australica_Contig_19812_1_1)

2. S-aminomethyldihydrolipoylprotein:(6S)-tetrahydrofolate aminomethyltransferase (ammonia-forming)
   a [glycine-cleavage complex H protein] N6-aminomethyldihydrolipoyl-L-lysine + a tetrahydrofolate <-> a [glycine-cleavage complex H protein] N6-dihydrolipoyl-L-lysine + a 5,10-methylenetetrahydrofolate + ammonium  (cytosol)
   Genes: (C_australica_Contig_144_1_1) or (C_australica_Contig_1284_6_2) or (C_australica_Contig_1284_6_2 and C_australica_Contig_4213_1_1) or (C_australica_Contig_411_10_2) or (C_australica_Contig_4213_1_1) or (C_australica_Contig_3914_2_1 and C_australica_Contig_11363_1_1 and C_australica_Contig_7144_1_1 and C_australica_Contig_10403_1_1 and C_australica_Contig_3914_1_1 and C_australica_Contig_3370_1_1 and C_australica_Contig_2704_1_1 and C_australica_Contig_6041_2_1 and C_australica_Contig_5932_1_1 and C_australica_Contig_3519_1_1)

3. RXN-8629
   a [glycine-cleavage complex H protein] N6-dihydrolipoyl-L-lysine + NAD+ <-> a [glycine-cleavage complex H protein] N6-[(R)-lipoyl]-L-lysine + NADH + H+  (cytosol)
   Genes: (C_australica_Contig_540_3_2) or (C_australica_Contig_8331_1_1 and C_australica_Contig_4668_1_1 and C_australica_Contig_7452_1_1 and C_australica_Contig_7840_1_1) or (C_australica_Contig_4668_1_1 and C_australica_Contig_7840_1_1 and C_australica_Contig_7452_1_1 and C_australica_Contig_8331_1_1 and C_australica_Contig_312_15_1) or (C_australica_Contig_8331_1_1) or (C_australica_Contig_7840_1_1 and C_australica_Contig_4668_1_1) or (C_australica_Contig_7452_1_1) or (C_australica_Contig_5_7_5)

Subsystem: glycine cleavage